EMBL GEMs Pantoea dispersa EGD AAK13: genome-scale metabolic model of Pantoea dispersa EGD AAK13
Built automatically with CarveMe from the RefSeq genome (Machado et al. 2018, PMID 30192979).

The model has 2571 reactions, 1639 metabolites and 1359 genes. Metabolites by compartment: cytosol 907, periplasm 411, extracellular space 321.
The model file names no subsystems; reactions are grouped by the subsystem or pathway that their identifiers have in BiGG, VMH, KEGG or MetaCyc, so a group may be only a fragment of its pathway.

Subsystems (reactions, genes):
- Exchange and demand reactions: 318, 0
- Transport, Inner Membrane: 282, 241
- Transport, Outer Membrane Porin: 262, 12
- Glycerophospholipid metabolism: 220, 26
- Cofactor and Prosthetic Group Biosynthesis: 169, 174
- Nucleotide Salvage Pathway: 143, 98
- Alternate Carbon Metabolism: 137, 126
- Cell Envelope Biosynthesis: 134, 67
- Transport: 107, 167
- Inorganic Ion Transport and Metabolism: 68, 63
- Membrane Lipid Metabolism: 64, 33
- Lipopolysaccharide Biosynthesis / Recycling: 61, 53
- Transport, extracellular: 53, 42
- Oxidative Phosphorylation: 42, 61
- Transport, Outer Membrane: 40, 28
- Murein Recycling: 35, 35
- Arginine and proline metabolism: 34, 39
- Purine and Pyrimidine Biosynthesis: 25, 26
- Glycolysis / Gluconeogenesis: 24, 45
- Tyrosine, Tryptophan, and Phenylalanine Metabolism: 21, 29
- Methionine Metabolism: 18, 19
- Reactions with no subsystem: 17, 18
- Valine, leucine, and isoleucine metabolism: 16, 20
- Threonine and Lysine Metabolism: 15, 21
- Histidine metabolism: 15, 17
- Pyruvate metabolism: 14, 22
- Nitrogen metabolism: 13, 10
- Citric Acid Cycle: 13, 17
- Cysteine Metabolism: 13, 31
- Murein Biosynthesis: 12, 11
- Glycine and Serine Metabolism: 11, 15
- Pentose phosphate pathway: 11, 17
- Folate Metabolism: 9, 10
- 4 hydroxyphenylacetate catabolism: 8, 8
- Alanine and Aspartate Metabolism: 8, 15
- Anaplerotic Reactions: 8, 8
- Methylglyoxal Metabolism: 7, 14
- Lysine metabolism: 6, 5
- Carbohydrates and related molecules: 5, 3
- Sulfur metabolism: 4, 4
- Putative Transporters: 4, 4
- Fructose and mannose metabolism: 4, 5
- Aromatic Acid Breakdown: 3, 9
- Glycerolipid metabolism: 3, 5
- Redox Metabolism: 3, 1
- ATP-driven transport: 3, 16
- Aromatic Compound degradation: 3, 1
- Fatty Acid Metabolism: 3, 4
- Central Metabolism: 3, 7
- Glutamate metabolism: 3, 5
- Glycine, serine, alanine, and threonine metabolism: 3, 3
- Glyoxylate Metabolism: 3, 4
- NAD Metabolism: 3, 1
- Pentose and glucuronate interconversions: 3, 3
- Fatty Acid Degradation: 2, 5
- Vitamins and Cofactor Biosynthesis: 2, 2
- Butanoate metabolism: 2, 5
- TCA cycle: 2, 1
- Nucleotides: 2, 1
- Nucleotide Metabolism: 2, 2
- Phosphate and sulfur: 2, 2
- Tyrosine metabolism: 2, 3
- Oxidoreduction of electron transfer metabolites: 2, 14
- Biomass and maintenance functions: 2, 3
- Pyrimidine metabolism: 2, 3
- Respiration: 2, 1
- Carbohydrate Metabolism: 1, 1
- ARG transport: 1, 1
- Glycine, serine and threonine metabolism: 1, 1
- Alternate Carbon and Nitrogen source, Amines and Polyamines Metabolism: 1, 1
- Cellulose Metabolism: 1, 0
- Other Amino Acid Metabolism: 1, 3
- Other function: 1, 1
- UTP/CTP de novo Synthesis: 1, 0
- Methane metabolism: 1, 3
- Energy Metabolism: 1, 0
- Iron uptake and metabolism: 1, 3
- Membrane bioenergetics: 1, 1
- Photosynthesis: 1, 0
- Glycolysis: 1, 2
- Glyoxylate and dicarboxylate metabolism: 1, 1
- Calvin cycle/Pentose phosphate pathway: 1, 1
- Purine metabolism: 1, 1
- Glutathione metabolism: 1, 2
- Polyprenyl Metabolism: 1, 1
- Inositol phosphate metabolism: 1, 0
- Inositol Metabolism: 1, 1
- Respiratory chain: 1, 1
- Channel-type facilitator: 1, 1
- Other: 1, 0
- Nitrite metabolism: 1, 1
- ORN transport: 1, 4
- Amino Acid Metabolism: 1, 1
- Photorespiration/Glyoxylate Degredation: 1, 1
- Vitamin B6 metabolism: 1, 2
- Raffinose Metabolism: 1, 1
- Alternate Carbon source: 1, 0
- Secondary transporters: 1, 1
- Alanine, aspartate and glutamate metabolism: 1, 0
- Lipopolysaccharide biosynthesis: 1, 1
- Cofactor and Prosthetic Group Metabolism: 1, 4
- Thiamine metabolism: 1, 0
- Starch and sucrose metabolism: 1, 1
- Amino acids and related molecules: 1, 1
- Tryptophan metabolism: 1, 5
- Transport, ABC system: 1, 5
- Nucleotides and nucleic acids: 1, 4

Biomass reaction Biomass reaction: 0.000215957 10-Formyltetrahydrofolate + 0.497466 L-Alanine + 0.000215957 S-Adenosyl-L-methionine + 0.286451 L-Arginine + 0.233442 L-Asparagine + 0.233442 L-Aspartate + 52.4155 ATP + 0.00504062 Calcium + 0.00504062 Chloride + 0.000557809 Coenzyme A + 9.68419e-05 Co2+ + 0.129292 CTP + 0.000686609 Cu2+ + 0.0886878 L-Cysteine + 0.0253397 DATP + 0.0261638 DCTP + 0.0261638 DGTP + 0.0253397 DTTP + 0.000215957 Flavin adenine dinucleotide oxidized + 0.00650293 Fe2+ + 0.00756142 Fe3+ + 0.254849 L-Glutamine + 0.254849 L-Glutamate + 0.59329 Glycine + 0.208303 GTP + 47.0666 H2O + 0.0917461 L-Histidine + 0.281354 L-Isoleucine + 0.189029 Potassium + 0.436303 L-Leucine + 0.332324 L-Lysine + 0.148832 L-Methionine + 0.00840103 Magnesium + 0.000215957 5,10-Methylenetetrahydrofolate + 0.000669178 Mn2+ + 9.68419e-05 Menaquinol 8 + 0.00177318 Nicotinamide adenine dinucleotide + 0.000432883 Nicotinamide adenine dinucleotide phosphate + 0.179414 L-Phenylalanine + 0.214074 L-Proline + 0.000215957 Pyridoxal 5'-phosphate + 0.000215957 Riboflavin + 0.208977 L-Serine + 0.004201 Sulfate + 0.000215957 5,6,7,8-Tetrahydrofolate + 0.000215957 Thiamine diphosphate + 0.245675 L-Threonine + 0.0550478 L-Tryptophan + 0.133541 L-Tyrosine + 0.0968419 Undecaprenyl-diphospho-N-acetylmuramoyl-(N-acetylglucosamine)-L-ala-D-glu-meso-2,6-diaminopimeloyl-D-ala-D-ala + 0.139553 UTP + 0.409798 L-Valine + 0.000330231 Zinc => 52.2462 ADP + 52.2462 H+ + 52.242 Phosphate + 0.749462 Diphosphate